Organism: Periweissella cryptocerci. Proteins placed by automatic annotation (unreviewed entries).

Member: glucose-6-phosphate isomerase (EC 5.3.1.9). Genes: pgi (EQG49_09050, A0A4P6YV13)
  alpha-D-glucose 6-phosphate = beta-D-fructose 6-phosphate [RHEA:11816]
Member: triose-phosphate isomerase (EC 5.3.1.1). Genes: tpiA (EQG49_09215, A0A4V1AIT6)
  D-glyceraldehyde 3-phosphate = dihydroxyacetone phosphate [RHEA:18585]
Member: phosphoenolpyruvate carboxykinase (ATP) (EC 4.1.1.49). Genes: EQG49_08220 (A0A4V1AIR8)
  oxaloacetate + ATP = phosphoenolpyruvate + ADP + CO2 [RHEA:18617]

Pathway: gluconeogenesis (carbohydrate biosynthesis) in Periweissella cryptocerci.
